# Exopolysaccharide biosynthesis - Woronichinia naegeliana
KEGG pathway wna00543
Organism: Woronichinia naegeliana (Prokaryotes > Bacteria > Cyanobacteriota > Woronichinia)
Genes are placed on KEGG's reference pathway by orthology. The organism may not use every step.
Only part of this genome's gene assignments is listed here.
Class: Metabolism > Glycan biosynthesis and metabolism

Extracellular polysaccharides or exopolysaccharides (EPS) are diverse macromolecules synthesized by microorganisms and secreted into the surrounding environment. Major parts of biofilms for bacterial communities are formed by exopolysaccharides, such as colonic acid, alginate, Psl polysaccharide, poly-N-acetyl-glucosamine and vibrio polysaccharide. Other examples of EPSs include amylovoran and stewartan in plant-pathogenic bacteria, as well as industrially used xanthan.

Genes
  cysE (KA717_07290): serine O-acetyltransferase [K00640; EC 2.3.1.30]
  KA717_25595: serine O-acetyltransferase [K00640; EC 2.3.1.30]
  KA717_02935: undecaprenyl/decaprenyl-phosphate alpha-N-acetylglucosaminyl 1-phosphate transferase [K02851; EC 2.7.8.33, 2.7.8.35]
  hpsU (KA717_39345): hormogonium polysaccharide biosynthesis acetyltransferase HpsU [K03818; EC 2.3.1.-]
